1-deoxy-D-xylulose 5-phosphate biosynthesis in Neotabrizicola shimadae

Class: Metabolic intermediate biosynthesis. Proteins placed by automatic annotation (unreviewed entries).

Sub-pathway: 1-deoxy-D-xylulose 5-phosphate from D-glyceraldehyde 3-phosphate and pyruvate
Step 1 of 1: 1-deoxy-D-xylulose-5-phosphate synthase (EC 2.2.1.7). Genes: dxs (JO391_16510, A0A8G0ZSJ5), dxs (JO391_17355, A0A8G1ECS1)
  D-glyceraldehyde 3-phosphate + pyruvate + H(+) = 1-deoxy-D-xylulose 5-phosphate + CO2 [RHEA:12605]
